Gut microbiome atlas model msp_0739c: genome-scale metabolic model of Prevotella timonensis (metagenomic species pangenome msp_0739c)
An automatically built model of a metagenomic species pangenome from the Human Gut Microbiome Atlas. It has no gene rules.

The model has 1495 reactions, 1487 metabolites and 0 genes. Metabolites by compartment: cytosol 1343, boundary 143, extracellularC 1.
The model file names no subsystems; reactions are grouped by the subsystem or pathway that their identifiers have in BiGG, VMH, KEGG or MetaCyc, so a group may be only a fragment of its pathway.

Subsystems (reactions, genes):
- Reactions with no subsystem: 443, 0
- Transport: 154, 0
- Exchange and demand reactions: 134, 0
- Purine metabolism: 63, 0
- Fatty acid biosynthesis: 45, 0
- Pyrimidine metabolism: 43, 0
- Porphyrin and chlorophyll metabolism: 22, 0
- Amino sugar and nucleotide sugar metabolism: 20, 0
- Glycine, serine and threonine metabolism: 19, 0
- Cysteine and methionine metabolism: 18, 0
- Aminoacyl-tRNA biosynthesis: 18, 0
- Nicotinate and nicotinamide metabolism: 17, 0
- Galactose metabolism: 16, 0
- Terpenoid backbone biosynthesis: 16, 0
- Glycolysis / Gluconeogenesis: 15, 0
- Folate biosynthesis: 15, 0
- Ubiquinone and other terpenoid-quinone biosynthesis: 15, 0
- Lysine biosynthesis: 14, 0
- One carbon pool by folate: 14, 0
- Starch and sucrose metabolism: 13, 0
- Lipopolysaccharide biosynthesis: 13, 0
- Alanine, aspartate and glutamate metabolism: 12, 0
- Pentose phosphate pathway: 12, 0
- Riboflavin metabolism: 11, 0
- Phenylalanine, tyrosine and tryptophan biosynthesis: 11, 0
- Fructose and mannose metabolism: 11, 0
- Valine, leucine and isoleucine biosynthesis: 11, 0
- Fatty Acid Degradation: 11, 0
- Drug metabolism - other enzymes: 11, 0
- Pyruvate metabolism: 10, 0
- Arginine and proline metabolism: 10, 0
- Thiamine metabolism: 9, 0
- Glycerolipid metabolism: 9, 0
- Pantothenate and CoA biosynthesis: 8, 0
- Pentose and glucuronate interconversions: 8, 0
- Butanoate metabolism: 8, 0
- Peptidoglycan biosynthesis: 8, 0
- Vitamin B6 metabolism: 7, 0
- Streptomycin biosynthesis: 7, 0
- Citrate cycle (TCA cycle): 7, 0
- Glyoxylate and dicarboxylate metabolism: 7, 0
- Propanoate metabolism: 7, 0
- Phenylalanine metabolism: 6, 0
- Glycerophospholipid metabolism: 6, 0
- Histidine metabolism: 6, 0
- Sphingolipid metabolism: 6, 0
- Biosynthesis of unsaturated fatty acids: 6, 0
- alpha-Linolenic acid metabolism: 6, 0
- Glutathione metabolism: 5, 0
- Methane metabolism: 5, 0
- Valine, leucine and isoleucine degradation: 5, 0
- Inositol phosphate metabolism: 5, 0
- Tyrosine metabolism: 4, 0
- Primary bile acid biosynthesis: 4, 0
- Steroid hormone biosynthesis: 4, 0
- Taurine and hypotaurine metabolism: 3, 0
- D-Glutamine and D-glutamate metabolism: 3, 0
- Sulfur metabolism: 3, 0
- Biotin metabolism: 3, 0
- Ascorbate and aldarate metabolism: 3, 0
- Selenocompound metabolism: 3, 0
- Polyketide sugar unit biosynthesis: 3, 0
- Lipoic acid metabolism: 3, 0
- Nitrotoluene degradation: 3, 0
- Nitrogen metabolism: 2, 0
- D-Alanine metabolism: 2, 0
- Synthesis and degradation of ketone bodies: 2, 0
- Carbon fixation in photosynthetic organisms: 2, 0
- L-idonate degradation: 2, 0
- Benzoate degradation: 2, 0
- Cyanoamino acid metabolism: 2, 0
- Aminobenzoate degradation: 2, 0
- Phenylpropanoid biosynthesis: 2, 0
- Butirosin and neomycin biosynthesis: 2, 0
- Naphthalene degradation: 2, 0
- Arachidonic acid metabolism: 2, 0
- tetrahydropteridine recycling: 2, 0
- superpathway of fatty acid biosynthesis II (plant): 2, 0
- Chloroalkane and chloroalkene degradation: 2, 0
- (aminomethyl)phosphonate degradation: 1, 0
- pyruvate fermentation to acetate and lactate I: 1, 0
- superoxide radicals degradation: 1, 0
- glucose and glucose-1-phosphate degradation: 1, 0
- superpathway of chorismate metabolism: 1, 0
- S-methyl-5-thio-alpha-D-ribose 1-phosphate degradation II: 1, 0
- pentose phosphate pathway (oxidative branch) I: 1, 0
- sorbitol biosynthesis II: 1, 0
- beta-Alanine metabolism: 1, 0
- beta-alanine biosynthesis II: 1, 0
- glycerol degradation V: 1, 0
- choline-O-sulfate degradation: 1, 0
- Fatty acid elongation: 1, 0
- superpathway of (Kdo)2-lipid A biosynthesis: 1, 0
- succinoglycan biosynthesis: 1, 0
- sedoheptulose bisphosphate bypass: 1, 0
- L-lysine biosynthesis I: 1, 0
- C5-Branched dibasic acid metabolism: 1, 0
- Lysine degradation: 1, 0
- Caprolactam degradation: 1, 0
- Phosphonate and phosphinate metabolism: 1, 0
- D-Arginine and D-ornithine metabolism: 1, 0
- lactose degradation II: 1, 0
- Chlorocyclohexane and chlorobenzene degradation: 1, 0
- Styrene degradation: 1, 0
- acetyl-CoA fermentation to butanoate II: 1, 0
- Biosynthesis of ansamycins: 1, 0
- Biosynthesis of vancomycin group antibiotics: 1, 0
- colanic acid building blocks biosynthesis: 1, 0
- long-chain fatty acid activation: 1, 0
- N-Glycan biosynthesis: 1, 0
- S-adenosyl-L-methionine cycle I: 1, 0
- Ether lipid metabolism: 1, 0
- Glycosphingolipid biosynthesis - ganglio series: 1, 0
- Steroid biosynthesis: 1, 0
- UREA CYCLE: 1, 0
- vancomycin resistance I: 1, 0
- Tropane, piperidine and pyridine alkaloid biosynthesis: 1, 0
- superpathway of cytosolic glycolysis (plants), pyruvate dehydrogenase and TCA cycle: 1, 0
- palmitate biosynthesis I (animals and fungi): 1, 0
- superpathway of branched chain amino acid biosynthesis: 1, 0
- spermine and spermidine degradation I: 1, 0
- Flavone and flavonol biosynthesis: 1, 0
- 1,5-anhydrofructose degradation: 1, 0
- sulfide oxidation III (persulfide dioxygenase): 1, 0
- ketogluconate metabolism: 1, 0
- ATP biosynthesis: 1, 0
- L-leucine degradation I: 1, 0

Biomass reaction Biomass_Bacteria: 54.613 H2O + 59.98 ATP + 0.001787 NAD + 4.5e-05 NADH + 0.000335 NADPH + 0.000112 NADP + 0.000168 CoA + 0.01128 NH3 + 0.000223 FAD + 0.000223 Pyridoxal phosphate + 0.000223 S-Adenosyl-L-methionine + 0.000279 Acetyl-CoA + 0.2557 L-Glutamate + 0.000223 Heme + 0.003008 Mn2+ + 0.5953 Glycine + 0.003008 Zn2+ + 0.4991 L-Alanine + 0.2091 GTP + 0.3334 L-Lysine + 0.2342 L-Aspartate + 0.000223 GSH + 0.00376 Sulfate + 0.2874 L-Arginine + 0.1298 CTP + 0.2557 L-Glutamine + 0.2097 L-Serine + 0.000223 TPP + 0.003008 Cu2+ + 0.1493 L-Methionine + 0.1401 UTP + 0.004512 Ca2+ + 0.05523 L-Tryptophan + 0.18 L-Phenylalanine + 0.134 L-Tyrosine + 3.1e-05 Malonyl-CoA + 9.8e-05 Succinyl-CoA + 0.08899 L-Cysteine + 0.000223 Tetrahydrofolate + 0.004512 Cl- + 0.4378 L-Leucine + 0.02481 dATP + 0.03327 Putrescine + 0.0921 L-Histidine + 0.000223 5-10-Methylenetetrahydrofolate + 0.2148 L-Proline + 0.2342 L-Asparagine + 0.003008 Co2+ + 0.4119 L-Valine + 0.2465 L-Threonine + 0.000223 10-Formyltetrahydrofolate + 0.000223 Chorismate + 0.000223 Riboflavin + 0.02561 dGTP + 0.007519 Mg + 0.006744 Spermidine + 0.2823 L-Isoleucine + 0.000223 5-Methyltetrahydrofolate + 0.02561 dCTP + 0.02481 TTP + 0.000223 Siroheme + 5.5e-05 Bactoprenyl diphosphate + 0.006767 Fe2+ + 0.006767 fe3 + 0.001345 two linked disacharide tripeptide murein units (uncrosslinked, middle of chain) + 0.000605 two disacharide linked murein units, tripeptide crosslinked tetrapeptide (A2pm->D-ala) (middle of chain) + 0.005381 two linked disacharide tetrapeptide murein units (uncrosslinked, middle of chain) + 0.005448 two disacharide linked murein units, tetrapeptide corsslinked tetrapeptide (A2pm->D-ala) (middle of chain) + 0.000673 three disacharide linked murein units (tetrapeptide crosslinked tetrapeptide (A2pm->D-ala) & tetrapeptide corsslinked tetrapeptide (A2pm->D-ala)) (middle of chain) => 59.81 ADP + 58.8062 Phosphate + 0.7498 PPi + 59.81 H+ + Biomass